Organism: Dioscorea dumetorum
Source: MapMan bin assignment (PLAZA 5.0)

Genes assigned to this bin (2):
- DDU556G0553
- DDU556G0590

MapMan bin: RNA biosynthesis > transcriptional regulation > AP2/ERF  transcription factor superfamily > transcription factor (AP2-RAV)
Identifier: 15.5.7.5
Parent bin: RNA biosynthesis > transcriptional regulation > AP2/ERF  transcription factor superfamily
